Glycine, serine, alanine, and threonine metabolism in Streptococcus thoraltensis DSM 12221
Subsystem of AGORA2 Streptococcus thoraltensis DSM 12221, a genome-scale metabolic model of Streptococcus thoraltensis DSM 12221, version 2.01. It holds 16 reactions and 21 genes.

reaction | equation | compartment | EC | gene rule | PMID
ASPKi: aspartate kinase, irreversible | L-aspartate + ATP → 4-Phospho-L-aspartate + ADP | cytosol | - | 1123318.3.1766.peg | -
ASAD: aspartate-semialdehyde dehydrogenase | L-Aspartate 4-semialdehyde + NADP+ + phosphate ⇌ 4-Phospho-L-aspartate + H+ + NADPH | cytosol | 1.2.1.11 | 1123318.3.27_2.peg | -
CHOLD: choline dehydrogenase | Choline + NAD+ → betaine aldehyde + H+ + NADH | cytosol | 1.1.1.-, 1.1.1.1 | g.29709.CDS.1860 or g.29709.CDS.474 or g.29709.CDS.551 or g.29709.CDS.858 or g.29709.CDS.1655 | -
GCCb: glycine cleavage complex | S-Aminomethyldihydrolipoylprotein + 5,6,7,8-Tetrahydrofolate → Dihydrolipolprotein + 5,10-Methylenetetrahydrofolate + Ammonium | cytosol | 2.1.2.10 | g.29709.CDS.2217 | -
GHMT2r: Glycine Hydroxymethyltransferase, Reversible | L-serine + 5,6,7,8-Tetrahydrofolate ⇌ Glycine + H2O + 5,10-Methylenetetrahydrofolate | cytosol | 2.1.2.1 | 1123318.3.45.peg | -
GLYAT: glycine C-acetyltransferase | Acetyl-CoA + Glycine ⇌ L-2-amino-3-oxobutanoic acid + CoA | cytosol | 2.3.1.29 | 1123318.3.1318_4.peg | -
HSDx: homoserine dehydrogenase (NADH) | L-homoserine + NAD+ ⇌ L-Aspartate 4-semialdehyde + H+ + NADH | cytosol | 1.1.1.3 | 1123318.3.193.peg | -
HSDy: homoserine dehydrogenase (NADPH) | L-homoserine + NADP+ ⇌ L-Aspartate 4-semialdehyde + H+ + NADPH | cytosol | 1.1.1.3 | 1123318.3.193.peg | -
HSK: homoserine kinase | ATP + L-homoserine → ADP + H+ + O-phosphonato-L-homoserine(2-) | cytosol | 2.7.1.39 | 1123318.3.192_6.peg | -
THRS: Threonine Synthase | H2O + O-phosphonato-L-homoserine(2-) → phosphate + L-threonine | cytosol | 4.2.3.1 | 1123318.3.1975.peg | -
THRAi: Threonine aldolase | L-threonine → Acetaldehyde + Glycine | cytosol | - | 1123318.3.2088.peg | -
THRD: L-threonine dehydrogenase | NAD+ + L-threonine → L-2-amino-3-oxobutanoic acid + H+ + NADH | cytosol | 1.1.1.103 | 1123318.3.1319.peg | -
THRD_L: L-Threonine Deaminase | L-threonine → 2-Oxobutanoate + Ammonium | cytosol | 4.3.1.19 | 1123318.3.1316_2.peg | -
PGCDr: 3-Phospho-D-glycerateNAD+ 2-oxidoreductase | 3-Phospho-D-glycerate + NAD+ ⇌ 3-phosphonatooxypyruvate(3-) + H+ + NADH | cytosol | 1.1.1.95 | 1123318.3.1011.peg or 1123318.3.646.peg or 1123318.3.936.peg | -
PSERT: Phosphoserine Transaminase | 3-phosphonatooxypyruvate(3-) + L-glutamate → 2-Oxoglutarate + O-Phospho-L-serine | cytosol | 2.6.1.52 | 1123318.3.934_2.peg | -
PSP_L: Phosphoserine Phosphatase (L-Serine) | H2O + O-Phospho-L-serine → phosphate + L-serine | cytosol | 3.1.3.3 | 1123318.3.178_4.peg | -

Genes: 1123318.3.27_2.peg, 1123318.3.1766.peg, g.29709.CDS.1860, g.29709.CDS.474, g.29709.CDS.551, g.29709.CDS.858, g.29709.CDS.1655, g.29709.CDS.2217, 1123318.3.45.peg, 1123318.3.1318_4.peg, 1123318.3.193.peg, 1123318.3.192_6.peg, 1123318.3.1011.peg, 1123318.3.646.peg, 1123318.3.936.peg, 1123318.3.934_2.peg, 1123318.3.178_4.peg, 1123318.3.2088.peg, 1123318.3.1319.peg, 1123318.3.1316_2.peg, 1123318.3.1975.peg